Organism: Brachybacterium alimentarium. Proteins placed by automatic annotation (unreviewed entries).

Sub-pathway: CO(2) and NH(3) from urea (urease route)
Step 1 of 1: urease (EC 3.5.1.5). Genes: ureA (CIK66_07375, A0A2A3YKF1), ureC (CIK66_07365, A0A2A3YKG2), ureB (CIK66_07370, A0A2A3YKS1)
  urea + 2 H2O + H(+) = hydrogencarbonate + 2 NH4(+) [RHEA:20557]

Pathway: urea degradation (nitrogen metabolism) in Brachybacterium alimentarium.
